Phytohormone action > salicylic acid > conjugation and degradation > salicylic acid 3-hydroxylase (DLO)
Acer truncatum, MapMan bin assignment (PLAZA 5.0)

Identifier: 11.8.3.4
Parent bin: Phytohormone action > salicylic acid > conjugation and degradation

Genes assigned to this bin (1):
- Atru.chr9.1837
